MapMan bin: Protein modification > cysteine disulfide formation > endoplasmic reticulum > protein disulfide isomerase (PDI-A)
Species: Erigeron canadensis
Database: MapMan bin assignment (PLAZA 5.0)
Identifier: 18.12.1.5
Parent bin: Protein modification > cysteine disulfide formation > endoplasmic reticulum

Genes assigned to this bin (3):
- ECA234G2827
- ECA236G5052
- ECA238G1748
